A KEGG organism pathway
Organism: Coniophora puteana (Eukaryotes > Fungi > Basidiomycetes > Agaricomycetes)
Projected from a reference pathway through KEGG orthologs, so not all of it need apply to this organism.

Reaction sequence 1 (genes listed for only part of it)
(1) L-Tyrosine => 3,4-Dihydroxy-L-phenylalanine. L-Tyrosine + Oxygen <=> 3,4-Dihydroxy-L-phenylalanine + H2O (R00731, EC 1.14.18.1). Catalysed by tyrosinase: CONPUDRAFT_159604.
(2) 3,4-Dihydroxy-L-phenylalanine => Dopamine. 3,4-Dihydroxy-L-phenylalanine <=> Dopamine + CO2 (R02080, EC 4.1.1.28). Catalysed by aromatic-L-amino-acid/L-tryptophan decarboxylase: CONPUDRAFT_144722.
(3) Dopamine => L-Noradrenaline. Reaction R02535. No gene is listed for this step.
(4) L-Noradrenaline => L-Adrenaline. Reaction R02533. No gene is listed for this step.

Further reactions
- L-Tyrosine <=> 3-(4-Hydroxyphenyl)pyruvate. L-Tyrosine + 2-Oxoglutarate <=> 3-(4-Hydroxyphenyl)pyruvate + L-Glutamate (R00734, EC 2.6.1.1, 2.6.1.5, 2.6.1.57, 2.6.1.9). Catalysed by histidinol-phosphate aminotransferase: CONPUDRAFT_157286; aromatic amino acid aminotransferase I / 2-aminoadipate transaminase: CONPUDRAFT_140570; aspartate aminotransferase, cytoplasmic: CONPUDRAFT_117448; aspartate aminotransferase, mitochondrial: CONPUDRAFT_78940.
- 4-Maleylacetoacetate <=> 4-Fumarylacetoacetate (R03181, EC 5.2.1.2). Catalysed by maleylacetoacetate isomerase: CONPUDRAFT_108877.
- 5,6-Dihydroxyindole => Indole-5,6-quinone. 2 5,6-Dihydroxyindole + Oxygen <=> 2 Indole-5,6-quinone + 2 H2O (R04884, EC 1.14.18.1). Catalysed by tyrosinase: CONPUDRAFT_159604.
- L-Tyrosine => Tyramine. L-Tyrosine <=> Tyramine + CO2 (R00736, EC 4.1.1.28). Catalysed by aromatic-L-amino-acid/L-tryptophan decarboxylase: CONPUDRAFT_144722.
- Tyramine => 4-Hydroxyphenylacetaldehyde. Tyramine + H2O + Oxygen <=> 4-Hydroxyphenylacetaldehyde + Ammonia + Hydrogen peroxide (R02382, EC 1.4.3.21). Catalysed by primary-amine oxidase: CONPUDRAFT_46458, CONPUDRAFT_130739.
- 3-Fumarylpyruvate => Pyruvate + Fumarate. 3-Fumarylpyruvate + H2O <=> Fumarate + Pyruvate (R01085, EC 3.7.1.5). Catalysed by acylpyruvate hydrolase: CONPUDRAFT_162067.
- L-Tyrosine => Dopaquinone. 3,4-Dihydroxy-L-phenylalanine + L-Tyrosine + Oxygen <=> Dopaquinone + 3,4-Dihydroxy-L-phenylalanine + H2O (R02078, EC 1.14.18.1). Catalysed by tyrosinase: CONPUDRAFT_159604.
- 3-(4-Hydroxyphenyl)pyruvate <=> 2-Hydroxy-3-(4-hydroxyphenyl)propenoate (R03342, EC 5.3.2.1). Catalysed by phenylpyruvate tautomerase: CONPUDRAFT_70300, CONPUDRAFT_80073, CONPUDRAFT_144997, CONPUDRAFT_150320.
- 2,4-Dihydroxyhept-2-enedioate => Succinate semialdehyde. Succinate semialdehyde + Pyruvate <=> 2,4-Dihydroxyhept-2-enedioate (R01647, EC 4.1.2.52). Catalysed by 4-hydroxy-2-oxoheptanedioate aldolase: CONPUDRAFT_62471.
- Succinate semialdehyde => Succinate. Succinate semialdehyde + NAD+ + H2O <=> Succinate + NADH + H+ (R00713, EC 1.2.1.16). Catalysed by succinate-semialdehyde dehydrogenase / glutarate-semialdehyde dehydrogenase: CONPUDRAFT_168828.
- Succinate semialdehyde => Succinate. Succinate semialdehyde + NADP+ + H2O <=> Succinate + NADPH + H+ (R00714, EC 1.2.1.16, 1.2.1.79). Catalysed by succinate-semialdehyde dehydrogenase / glutarate-semialdehyde dehydrogenase: CONPUDRAFT_168828.
- Dopamine => 3,4-Dihydroxyphenylacetaldehyde. Dopamine + H2O + Oxygen <=> 3,4-Dihydroxyphenylacetaldehyde + Ammonia + Hydrogen peroxide (R04300, EC 1.4.3.21). Catalysed by primary-amine oxidase: CONPUDRAFT_46458, CONPUDRAFT_130739.
- 3,4-Dihydroxyphenylethyleneglycol <=> 3,4-Dihydroxymandelaldehyde. 3,4-Dihydroxyphenylethyleneglycol + NAD+ <=> 3,4-Dihydroxymandelaldehyde + NADH + H+ (R04880, EC 1.1.1.1). Catalysed by S-(hydroxymethyl)glutathione dehydrogenase / alcohol dehydrogenase: CONPUDRAFT_123551; alcohol dehydrogenase, propanol-preferring: CONPUDRAFT_150620, CONPUDRAFT_99033, CONPUDRAFT_99035, CONPUDRAFT_48270, CONPUDRAFT_60873.

The pathway described above: Tyrosine metabolism - Coniophora puteana
KEGG pathway cput00350
Class: Metabolism > Amino acid metabolism
